Organism: Alteromonas genovensis. Proteins placed by automatic annotation (unreviewed entries).

Sub-pathway: AMP from IMP
Step 1 of 2: adenylosuccinate synthase (EC 6.3.4.4). Genes: purA (GTQ48_12265, A0A6N9TG51)
  IMP + L-aspartate + GTP = N(6)-(1,2-dicarboxyethyl)-AMP + GDP + phosphate + 2 H(+) [RHEA:15753]
Step 2 of 2: adenylosuccinate lyase (EC 4.3.2.2). Genes: purB (GTQ48_13125, A0A6N9TP78)
  N(6)-(1,2-dicarboxyethyl)-AMP = fumarate + AMP [RHEA:16853]
  (2S)-2-[5-amino-1-(5-phospho-beta-D-ribosyl)imidazole-4-carboxamido]succinate = 5-amino-1-(5-phospho-beta-D-ribosyl)imidazole-4-carboxamide + fumarate [RHEA:23920]

Pathway: AMP biosynthesis via de novo pathway (purine metabolism) in Alteromonas genovensis.
